Organism: Chara braunii
Source: MapMan bin assignment (PLAZA 5.0)

Genes assigned to this bin (1):
- CBR_g44545

MapMan bin: Protein biosynthesis > ribosome biogenesis > large ribosomal subunit (LSU) > LSU proteome > component RPL14
Identifier: 17.1.2.1.15
Parent bin: Protein biosynthesis > ribosome biogenesis > large ribosomal subunit (LSU) > LSU proteome
